A KEGG organism pathway
Organism: Staphylococcus equorum (Prokaryotes > Bacteria > Bacilli > Staphylococcus)
The steps and any description are KEGG's general ones. This genome's genes are matched to them by orthology.
Only part of this genome's gene assignments is listed here.

## Reactions
Propanoyl-CoA <=> Propionyladenylate. Propionyladenylate + CoA <=> AMP + Propanoyl-CoA (R00926, EC 6.2.1.1). Catalysed by acetyl-CoA synthetase: SE1039_01260, SE1039_15550, SE1039_23350.
Propionyladenylate <=> Propanoate. ATP + Propanoate <=> Diphosphate + Propionyladenylate (R01354, EC 6.2.1.1). Catalysed by acetyl-CoA synthetase: SE1039_01260, SE1039_15550, SE1039_23350.
Propanoyl phosphate <=> Propanoyl-CoA. Propanoyl-CoA + Orthophosphate <=> Propanoyl phosphate + CoA (R00921, EC 2.3.1.8). Catalysed by phosphate acetyltransferase: SE1039_04170.
Thiamin diphosphate + 2-Oxobutanoate => 2-(alpha-Hydroxypropyl)thiamine diphosphate. 2-Oxobutanoate + Thiamin diphosphate <=> 2-(alpha-Hydroxypropyl)thiamine diphosphate + CO2 (R10996, EC 1.2.4.4). Catalysed by 2-oxoisovalerate dehydrogenase E1 component subunit alpha: SE1039_13480; 2-oxoisovalerate dehydrogenase E1 component subunit beta: SE1039_13470.
2-(alpha-Hydroxypropyl)thiamine diphosphate + Enzyme N6-(lipoyl)lysine <=> Enzyme N6-(S-propyldihydrolipoyl)lysine + Thiamin diphosphate (R10997, EC 1.2.4.4). Catalysed by 2-oxoisovalerate dehydrogenase E1 component subunit alpha: SE1039_13480; 2-oxoisovalerate dehydrogenase E1 component subunit beta: SE1039_13470.
Enzyme N6-(S-propyldihydrolipoyl)lysine => Enzyme N6-(dihydrolipoyl)lysine + Propanoyl-CoA. Propanoyl-CoA + Enzyme N6-(dihydrolipoyl)lysine <=> CoA + Enzyme N6-(S-propyldihydrolipoyl)lysine (R10998, EC 2.3.1.168). Catalysed by 2-oxoisovalerate dehydrogenase E2 component (dihydrolipoyl transacylase): SE1039_13460.
Enzyme N6-(dihydrolipoyl)lysine => Enzyme N6-(lipoyl)lysine. Enzyme N6-(dihydrolipoyl)lysine + NAD+ <=> Enzyme N6-(lipoyl)lysine + NADH + H+ (R07618, EC 1.8.1.4). Catalysed by dihydrolipoyl dehydrogenase: SE1039_08560, SE1039_13490.
Propanoate <=> Propanoyl-CoA. Acetyl-CoA + Propanoate <=> Acetate + Propanoyl-CoA (R00928, EC 2.8.3.1). Catalysed by propionate CoA-transferase: SE1039_00720.
Propanoate <=> Propanoyl phosphate. ATP + Propanoate <=> ADP + Propanoyl phosphate (R01353, EC 2.7.2.1). Catalysed by acetate kinase: SE1039_15320.
beta-Alanine <=> 3-Oxopropanoate. beta-Alanine + 2-Oxoglutarate <=> 3-Oxopropanoate + L-Glutamate (R00908, EC 2.6.1.19). Catalysed by 4-aminobutyrate aminotransferase / (S)-3-amino-2-methylpropionate transaminase / 5-aminovalerate transaminase: SE1039_23660.
Acetyl-CoA => Malonyl-CoA. ATP + Acetyl-CoA + HCO3- <=> ADP + Orthophosphate + Malonyl-CoA (R00742, EC 6.4.1.2). Catalysed by acetyl-CoA carboxylase, biotin carboxylase subunit: SE1039_13590, SE1039_14330; acetyl-CoA carboxylase carboxyl transferase subunit alpha: SE1039_15190; acetyl-CoA carboxylase carboxyl transferase subunit beta: SE1039_15200.
Succinate <=> Succinyl-CoA. ATP + Succinate + CoA <=> ADP + Orthophosphate + Succinyl-CoA (R00405, EC 6.2.1.5). Catalysed by succinyl-CoA synthetase alpha subunit: SE1039_10660; succinyl-CoA synthetase beta subunit: SE1039_10650.
2-Hydroxybutanoic acid <=> 2-Oxobutanoate. 2-Hydroxybutanoic acid + NAD+ <=> 2-Oxobutanoate + NADH + H+ (R01000, EC 1.1.1.27). Catalysed by L-lactate dehydrogenase: SE1039_15840, SE1039_22990.
(S)-Lactate <=> Lactoyl-CoA. Lactoyl-CoA + Propanoate <=> (S)-Lactate + Propanoyl-CoA (R01449, EC 2.8.3.1). Catalysed by propionate CoA-transferase: SE1039_00720.

This pathway is Propanoate metabolism - Staphylococcus equorum.
KEGG pathway seqo00640
Class: Metabolism > Carbohydrate metabolism
